MapMan bin: Protein biosynthesis > translation initiation > eIF2A-eIF5B initiator tRNA carrier complex > component eIF2A
Species: Brassica oleracea
Database: MapMan bin assignment (PLAZA 5.0)
Identifier: 17.4.3.1
Parent bin: Protein biosynthesis > translation initiation > eIF2A-eIF5B initiator tRNA carrier complex

Genes assigned to this bin (1):
- BolC6t38540H
